Myo-inositol biosynthesis in Drosophila willistoni

Class: Polyol metabolism. Proteins placed by automatic annotation (unreviewed entries).

Sub-pathway: myo-inositol from D-glucose 6-phosphate
Step 1 of 2: inositol-3-phosphate synthase (EC 5.5.1.4). Genes: Dwil\GK22009 (Dwil_GK22009, B4MR64)
  D-glucose 6-phosphate = 1D-myo-inositol 3-phosphate [RHEA:10716]
Step 2 of 2: inositol-phosphate phosphatase (EC 3.1.3.25). Genes: Dwil\GK17369 (Dwil_GK17369, B4ML52), Dwil\GK20398 (Dwil_GK20398, B4N527), Dwil\GK24463 (Dwil_GK24463, B4N721), Dwil\GK24473 (Dwil_GK24473, B4N722), Dwil\GK24484 (Dwil_GK24484, B4N723)
  a myo-inositol phosphate + H2O = myo-inositol + phosphate [RHEA:24056]
